L-arginine degradation via ADI pathway in Saccharopolyspora dendranthemae

Class: Amino-acid degradation. Proteins placed by automatic annotation (unreviewed entries).

Sub-pathway: carbamoyl phosphate from L-arginine
Step 1 of 2: arginine deiminase (EC 3.5.3.6). Genes: arcA (FHU35_13221, A0A561U568)
  L-arginine + H2O = L-citrulline + NH4(+) [RHEA:19597]
